Nitrogen metabolism in Enterovibrio norvegicus DSM 15893
Subsystem of EMBL GEMs Enterovibrio norvegicus DSM 15893, a genome-scale metabolic model of Enterovibrio norvegicus DSM 15893. It holds 9 reactions and 8 genes.
The model file names no subsystems; reactions are grouped by the subsystem or pathway that their identifiers have in BiGG, VMH, KEGG or MetaCyc, so a group may be only a fragment of its pathway.

reaction | equation | compartment | EC | gene rule | PMID
Allantoinase | Allantoin + H2O -> Allantoate + H+ | cytosol | 3.5.2.5 | puuE [WP_026024394_1] | -
GLYCL 2 | CO2 + 5,10-Methylenetetrahydrofolate + Nicotinamide adenine dinucleotide - reduced + Ammonium -> Glycine + Nicotinamide adenine dinucleotide + 5,6,7,8-Tetrahydrofolate | cytosol | 2.1.2.10 | WP_017014841.1 or gcvT [WP_017015365_1] | -
Nitrous oxide reductase (nadh) | H+ + Nitrous oxide + Nicotinamide adenine dinucleotide - reduced -> H2O + Nicotinamide adenine dinucleotide + Nitrogen | cytosol | 1.7.99.6 | hcp [WP_074925650_1] | -
Nitrate reductase (Ubiquinol-8) | Ubiquinol-8 [cytosol] + Nitrate [periplasm] -> Ubiquinone-8 [cytosol] + H2O [periplasm] + Nitrite [periplasm] | several | - | - | -
Nitric oxide dioxygenase | Nicotinamide adenine dinucleotide - reduced + 2 Nitric oxide + 2 O2 -> H+ + Nicotinamide adenine dinucleotide + 2 Nitrate | cytosol | 1.14.12.17 | hmpA [WP_017017202_1] | -
Ferredoxin-nitrate reductase | 2 H+ + Nitrate + 2 Reduced ferredoxin -> H2O + Nitrite + 2 Oxidized ferredoxin | cytosol | 1.7.7.2 | BM082_RS01450 [WP_074924976_1] | -
Nitric oxide dioxygenase | Nicotinamide adenine dinucleotide phosphate - reduced + 2 Nitric oxide + 2 O2 -> H+ + Nicotinamide adenine dinucleotide phosphate + 2 Nitrate | cytosol | 1.14.12.17 | hmpA [WP_017017202_1] | -
Tyramine:oxygen oxidoreductase(deaminating)(flavin-containing) (periplasm) | H2O + O2 + Tyramine -> 4-Hydroxyphenylacetaldehyde + Hydrogen peroxide + Ammonium | periplasm | 1.4.99.4 | - | -
Ureidoglycolate hydrolase | 2 H+ + H2O + (-)-Ureidoglycolate -> CO2 + Glyoxylate + 2 Ammonium | cytosol | 3.5.3.19 | BM082_RS10500 [WP_074926900_1] or BM082_RS12210 [WP_074927074_1] | -

Genes: puuE, WP_017014841.1, gcvT, hcp, BM082_RS01450, hmpA, BM082_RS10500, BM082_RS12210